PRUNE1
Organism: Homo sapiens

Predicted complexes listed under this subunit:
PRUNE1, PIANP [hu.MAP3]
SCGB1D4, PRUNE1 [hu.MAP2]
INSYN2A, PRUNE1 [hu.MAP3]
ADCY9, PRUNE1, PIANP [hu.MAP3]
LRBA, INSYN2A, PRUNE1 [hu.MAP3]
INSYN2A, EFL1, PRUNE1 [hu.MAP3]
ADAM9, SCGB1D4, PRUNE1 [hu.MAP2]
SPANXN5, DESI1, PRUNE1 [hu.MAP3]
CXorf66, PRUNE1, FRMD4B [hu.MAP3]
INSYN2A, PRUNE1, C1orf50 [hu.MAP3]
GMFG, GMFB, PRUNE1, FN3K [hu.MAP3]
ADCY9, PRUNE1, GALNT12, PIANP [hu.MAP3]
SPANXN5, DESI1, PRUNE1, LACC1 [hu.MAP3]
ADCY9, APOF, PRUNE1, PIANP, GALNT4 [hu.MAP3]